# Phytohormone action > jasmonic acid > biosynthesis > acyl-CoA thioesterase (ACH)

Organism: Selaginella moellendorffii
Source: MapMan bin assignment (PLAZA 5.0)

Genes assigned to this bin (4):
SMO147G0196, SMO147G0373, SMO147G0381, SMO273G0019

Identifier: 11.7.1.9
Parent bin: Phytohormone action > jasmonic acid > biosynthesis
